EMBL GEMs Dethiosulfovibrio peptidovorans DSM 11002: Lipids
Organism: Dethiosulfovibrio peptidovorans DSM 11002
3 reactions and 2 genes.
The model file names no subsystems; reactions are grouped by the subsystem or pathway that their identifiers have in BiGG, VMH, KEGG or MetaCyc, so a group may be only a fragment of its pathway.

- Acetyl-CoA + Decanoyl CoA ⇌ 3-Oxododecanoyl-CoA + CoA in the cytosol. Acetyl CoA C acyltransferase  decanoyl CoA (EC 2.3.1.16), no gene assigned.
- NAD+ + Decanoyl CoA ⇌ Trans-Dec-2-enoyl-CoA + H+ + NADH in the cytosol. Acyl CoA dehydrogenase  decanoyl CoA (EC 1.1.1, 1.3.99.3), no gene assigned.
- Acetyl-CoA + 17 H+ + 6 Malonyl-CoA + 12 NADPH → 6 CO2 + 7 CoA + 5 H2O + 12 NADP+ + Tetradecanoate (n-C14:0) in the cytosol. B-ketoacyl synthetase (n-C14:0) (EC 2.3.1.41), encoded by WP_005659815.1 and WP_083797604.1.